Organism: Caulobacter mirabilis. Proteins placed by automatic annotation (unreviewed entries).

Other members. Genes: lspA (CSW64_18875, A0A2D2B4B3)

Pathway: lipoprotein biosynthesis (signal peptide cleavage) (protein modification) in Caulobacter mirabilis.
